L-leucine degradation in Cotesia congregata

Class: Amino-acid degradation. Proteins placed by automatic annotation (unreviewed entries).

Sub-pathway: (S)-3-hydroxy-3-methylglutaryl-CoA from 3-isovaleryl-CoA
Step 2 of 3: methylcrotonoyl-CoA carboxylase (EC 6.4.1.4). Genes: HICCMSTLAB_LOCUS5880 (A0A8J2MKN6)
  3-methylbut-2-enoyl-CoA + hydrogencarbonate + ATP = 3-methyl-(2E)-glutaconyl-CoA + ADP + phosphate + H(+) [RHEA:13589]
